Organism: Cobetia marina JCM 21022, genome GCF_001720485.1 (Gammaproteobacteria); 2 of 3 orthologous groups of one pathway present.

- LipA, Lipoate synthase (COG0320; EC 2.8.1.8): BFX80_RS13310 (WP_077371936.1, 330 aa)
  [[Fe-S] cluster scaffold protein carrying a second [4Fe-4S](2+) cluster] + N(6)-octanoyl-L-lysyl-[protein] + 2 oxidized [2Fe-2S]-[ferredoxin] + 2 S-adenosyl-L-methionine + 4 H(+) = [[Fe-S] cluster scaffold protein] + N(6)-[(R)-dihydrolipoyl]-L-lysyl-[protein] + 4 Fe(3+) + 2 hydrogen sulfide + 2 5'-deoxyadenosine + 2 L-methionine + 2 reduced [2Fe-2S]-[ferredoxin]
- LipB, Lipoate-protein ligase B (COG0321; EC 2.3.1.181): BFX80_RS13315 (WP_084209158.1, 241 aa)
  octanoyl-[ACP] + L-lysyl-[protein] = N(6)-octanoyl-L-lysyl-[protein] + holo-[ACP] + H(+)
Not found in this genome: LplA (COG0095)

Pathway or system: Lipoate biosynthesis.
